EMBL GEMs Lentzea albidocapillata NRRL B 24057: Purine and Pyrimidine Biosynthesis
Organism: Lentzea albidocapillata NRRL B 24057
21 reactions and 26 genes.
The model file names no subsystems; reactions are grouped by the subsystem or pathway that their identifiers have in BiGG, VMH, KEGG or MetaCyc, so a group may be only a fragment of its pathway.

reaction | equation | compartment | EC | gene rule | PMID
ADSS: Adenylosuccinate synthase | L-Aspartate + GTP + IMP → N6-(1,2-Dicarboxyethyl)-AMP + GDP + 2 H+ + Phosphate | cytosol | 6.3.4.4 | WP_030477761.1 or WP_051769626.1 | -
ADSL1r: Adenylsuccinate lyase | N6-(1,2-Dicarboxyethyl)-AMP ⇌ AMP + Fumarate | cytosol | 4.3.2.2 | WP_030477789.1 | -
ADSL2r: Adenylosuccinate lyase | (S)-2-[5-Amino-1-(5-phospho-D-ribosyl)imidazole-4-carboxamido]succinate ⇌ 5-Amino-1-(5-Phospho-D-ribosyl)imidazole-4-carboxamide + Fumarate | cytosol | 4.3.2.2 | WP_030477789.1 | -
AICART: Phosphoribosylaminoimidazolecarboxamide formyltransferase | 10-Formyltetrahydrofolate + 5-Amino-1-(5-Phospho-D-ribosyl)imidazole-4-carboxamide ⇌ 5-Formamido-1-(5-phospho-D-ribosyl)imidazole-4-carboxamide + 5,6,7,8-Tetrahydrofolate | cytosol | 2.1.2.3 | WP_030478412.1 | -
IMPC: IMP cyclohydrolase | H2O + IMP ⇌ 5-Formamido-1-(5-phospho-D-ribosyl)imidazole-4-carboxamide | cytosol | 3.5.4.10 | WP_030478412.1 | -
GARFT: Phosphoribosylglycinamide formyltransferase | 10-Formyltetrahydrofolate + N1-(5-Phospho-D-ribosyl)glycinamide ⇌ N2-Formyl-N1-(5-phospho-D-ribosyl)glycinamide + H+ + 5,6,7,8-Tetrahydrofolate | cytosol | 2.1.2.2 | WP_030478411.1 | -
PRFGS: Phosphoribosylformylglycinamidine synthase | ATP + N2-Formyl-N1-(5-phospho-D-ribosyl)glycinamide + L-Glutamine + H2O → ADP + 2-(Formamido)-N1-(5-phospho-D-ribosyl)acetamidine + L-Glutamate + H+ + Phosphate | cytosol | 6.3.5.3 | WP_030477931.1 or (WP_030477799.1 and WP_030477800.1) | -
PRAIS: Phosphoribosylaminoimidazole synthase | ATP + 2-(Formamido)-N1-(5-phospho-D-ribosyl)acetamidine → ADP + 5-amino-1-(5-phospho-D-ribosyl)imidazole + 2 H+ + Phosphate | cytosol | 6.3.3.1 | WP_030477824.1 | -
ASPCT: Aspartate carbamoyltransferase | L-Aspartate + Carbamoyl phosphate → N-Carbamoyl-L-aspartate + H+ + Phosphate | cytosol | 2.1.3.2 | WP_030481811.1 | -
DHORTS: Dihydroorotase | (S)-Dihydroorotate + H2O ⇌ N-Carbamoyl-L-aspartate + H+ | cytosol | 3.5.2.3 | WP_030481737.1 or WP_030481812.1 | -
CTPS2: CTP synthase (glutamine) | ATP + L-Glutamine + H2O + UTP → ADP + CTP + L-Glutamate + 2 H+ + Phosphate | cytosol | 6.3.4.2 | WP_030476213.1 | -
DHORD2: Dihydoorotic acid dehydrogenase (quinone8) | (S)-Dihydroorotate + Ubiquinone-8 → Orotate + Ubiquinol-8 | cytosol | - | WP_030479502.1 | -
ORPT: Orotate phosphoribosyltransferase | Orotidine 5'-phosphate + Diphosphate ⇌ Orotate + 5-Phospho-alpha-D-ribose 1-diphosphate | cytosol | 2.4.2.10 | WP_030477731.1 | -
GLUPRT: Glutamine phosphoribosyldiphosphate amidotransferase | L-Glutamine + H2O + 5-Phospho-alpha-D-ribose 1-diphosphate → L-Glutamate + Diphosphate + 5-Phospho-beta-D-ribosylamine | cytosol | 2.4.2.14 | WP_030477032.1 or WP_030477823.1 | -
PRAGSr: Phosphoribosylglycinamide synthase | ATP + Glycine + 5-Phospho-beta-D-ribosylamine ⇌ ADP + N1-(5-Phospho-D-ribosyl)glycinamide + H+ + Phosphate | cytosol | 6.3.4.13 | WP_030477771.1 | -
DHORD5: Dihydroorotic acid (menaquinone-8) | (S)-Dihydroorotate + Menaquinone 8 → Menaquinol 8 + Orotate | cytosol | - | WP_030479502.1 | -
DHORDi: Dihydoorotic acid dehydrogenase  irreversible | (S)-Dihydroorotate + O2 → Hydrogen peroxide + Orotate | cytosol | 1.3.99.11 | WP_030479502.1 | -
IMPD: IMP dehydrogenase | H2O + IMP + Nicotinamide adenine dinucleotide → H+ + Nicotinamide adenine dinucleotide - reduced + Xanthosine 5'-phosphate | cytosol | 1.1.1.205 | WP_030478166.1 or (WP_030478369.1 and WP_030478370.1 and WP_030482021.1) | -
GMPS2: GMP synthase | ATP + L-Glutamine + H2O + Xanthosine 5'-phosphate → AMP + L-Glutamate + GMP + 2 H+ + Diphosphate | cytosol | 6.3.5.2 | WP_030478380.1 or WP_030481547.1 | -
OMPDC: Orotidine-5'-phosphate decarboxylase | H+ + Orotidine 5'-phosphate → CO2 + UMP | cytosol | 4.1.1.23 | WP_030481816.1 | -
PRASCSi: Phosphoribosylaminoimidazolesuccinocarboxamide synthase | 5-amino-1-(5-phospho-D-ribosyl)imidazole-4-carboxylate + L-Aspartate + ATP → (S)-2-[5-Amino-1-(5-phospho-D-ribosyl)imidazole-4-carboxamido]succinate + ADP + H+ + Phosphate | cytosol | 6.3.2.6 | WP_030477792.1 | -